MapMan bin: RNA processing > pre-RNA splicing > intron-lariat-RNA degrading
Species: Arabidopsis thaliana
Database: MapMan bin assignment (MapMan store resource 532)
Identifier: 16.1.6
Parent bin: RNA processing > pre-RNA splicing
Child terms with annotated genes: RNA processing > pre-RNA splicing > intron-lariat-RNA degrading > intron-lariat-RNA degrading enzyme (DBR1) (1)

RNA processing > pre-RNA splicing > intron-lariat-RNA degrading > intron-lariat-RNA degrading enzyme (DBR1) (1):
- DBR1 (debranching enzyme 1)
